Ribosome 50S subunit in Cryobacterium arcticum PAMC 27867

Genome GCF_001679725.1 (Actinomycetota); 32 of 33 orthologous groups present.

- RplA, Ribosomal protein L1 (COG0081): PA27867_RS01560 (WP_066592268.1, 229 aa)
- RplB, Ribosomal protein L2 (COG0090): PA27867_RS14905 (WP_066597631.1, 279 aa)
- RplC, Ribosomal protein L3 (COG0087): PA27867_RS14920 (WP_066597637.1, 219 aa)
- RplD, Ribosomal protein L4 (COG0088): PA27867_RS14915 (WP_066597635.1, 216 aa)
- RplE, Ribosomal protein L5 (COG0094): PA27867_RS14860 (WP_066597611.1, 195 aa)
- RplF, Ribosomal protein L6P/L9E (COG0097): PA27867_RS14850 (WP_066597607.1, 178 aa)
- RplI, Ribosomal protein L9 (COG0359): PA27867_RS19135 (WP_066598659.1, 149 aa)
- RplJ, Ribosomal protein L10 (COG0244): PA27867_RS01685 (WP_066592326.1, 171 aa)
- RplK, Ribosomal protein L11 (COG0080): PA27867_RS01555 (WP_066592266.1, 143 aa)
- RplL, Ribosomal protein L7/L12 (COG0222): PA27867_RS01690 (WP_066592329.1, 127 aa)
- RplM, Ribosomal protein L13 (COG0102): PA27867_RS14730 (WP_066597567.1, 148 aa)
- RplN, Ribosomal protein L14 (COG0093): PA27867_RS14870 (WP_066597616.1, 122 aa)
- RplO, Ribosomal protein L15 (COG0200): PA27867_RS14830 (WP_084021203.1, 200 aa)
- RplP, Ribosomal protein L16/L10AE (COG0197): PA27867_RS14885 (WP_066597622.1, 139 aa)
- RplQ, Ribosomal protein L17 (COG0203): PA27867_RS14745 (WP_066597569.1, 176 aa)
- RplR, Ribosomal protein L18 (COG0256): PA27867_RS14845 (WP_066597603.1, 123 aa)
- RplS, Ribosomal protein L19 (COG0335): PA27867_RS10645 (WP_066596200.1, 114 aa)
- RplT, Ribosomal protein L20 (COG0292): PA27867_RS05925 (WP_066594394.1, 128 aa)
- RplU, Ribosomal protein L21 (COG0261): PA27867_RS09855 (WP_066595881.1, 102 aa)
- RplV, Ribosomal protein L22 (COG0091): PA27867_RS14895 (WP_066597626.1, 121 aa)
- RplW, Ribosomal protein L23 (COG0089): PA27867_RS14910 (WP_066597633.1, 100 aa)
- RplX, Ribosomal protein L24 (COG0198): PA27867_RS14865 (WP_066597614.1, 119 aa)
- RplY, Ribosomal protein L25 (general stress protein Ctc) (COG1825): PA27867_RS11995 (WP_066596625.1, 203 aa)
- RpmA, Ribosomal protein L27 (COG0211): PA27867_RS09850 (WP_066595878.1, 85 aa)
- RpmB, Ribosomal protein L28 (COG0227): PA27867_RS18985 (WP_066598603.1, 78 aa)
- RpmC, Ribosomal protein L29 (COG0255): PA27867_RS21335 (WP_066597620.1, 112 aa)
- RpmD, Ribosomal protein L30/L7E (COG1841): PA27867_RS14835 (WP_066597599.1, 60 aa)
- RpmE, Ribosomal protein L31 (COG0254): PA27867_RS08985 (WP_066595443.1, 83 aa)
- RpmG, Ribosomal protein L33 (COG0267): PA27867_RS18980 (WP_066598602.1, 55 aa)
- RpmH, Ribosomal protein L34 (COG0230): PA27867_RS20405 (WP_010204566.1, 45 aa)
- RpmI, Ribosomal protein L35 (COG0291): PA27867_RS05920 (WP_066594389.1, 64 aa)
- RpmJ, Ribosomal protein L36 (COG0257): PA27867_RS01885 (WP_066592451.1, 40 aa), PA27867_RS14765 (WP_035834639.1, 37 aa)
Not found in this genome: RpmF (COG0333)
